Pathway: Lysosome - Microcebus murinus (gray mouse lemur)
KEGG pathway mmur04142
Organism: Microcebus murinus (gray mouse lemur) (Eukaryotes > Animals > Mammals > Primates)
Genes are placed on KEGG's reference pathway by orthology. The organism may not use every step.
Class: Cellular Processes > Transport and catabolism

Lysosomes are membrane-delimited organelles in animal cells serving as the cell's main digestive compartment to which all sorts of macromolecules are delivered for degradation. They contain more than 40 hydrolases in an acidic environment (pH of about 5). After synthesis in the ER, lysosomal enzymes are decorated with mannose-6-phosphate residues, which are recognized by mannose-6-phosphate receptors in the trans-Golgi network. They are packaged into clathrin-coated vesicles and are transported to late endosomes. Substances for digestion are acquired by the lysosomes via a series of processes including endocytosis, phagocytosis, and autophagy.

Genes
  PIKFYVE (105864310): 1-phosphatidylinositol 3-phosphate 5-kinase isoform X1 [K00921; EC 2.7.1.150]
  LIPA (105871669): lysosomal acid lipase/cholesteryl ester hydrolase [K01052; EC 3.1.1.13]
  PPT1 (105855066): palmitoyl-protein thioesterase [K01074; EC 3.1.2.22]
  PPT2 (105858146): palmitoyl-protein thioesterase [K01074; EC 3.1.2.22]
  NAGPA (105859710): N-acetylglucosamine-1-phosphodiester alpha-N-acetylglucosaminidase [K01125; EC 3.1.4.45]
  GALNS (105855880): N-acetylgalactosamine-6-sulfatase [K01132; EC 3.1.6.4]
  ARSA (105884994): arylsulfatase A [K01134; EC 3.1.6.8]
  ARSB (105872644): arylsulfatase B [K01135; EC 3.1.6.12]
  IDS (105857531): iduronate 2-sulfatase [K01136; EC 3.1.6.13]
  GNS (105880968): N-acetylglucosamine-6-sulfatase [K01137; EC 3.1.6.14]
  DNASE2B (105861794): deoxyribonuclease II [K01158; EC 3.1.22.1]
  DNASE2 (105885498): deoxyribonuclease II [K01158; EC 3.1.22.1]
  NEU1 (105858185): sialidase-1 [K01186; EC 3.2.1.18]
  GLA (105872964): alpha-galactosidase A [K01189; EC 3.2.1.22]
  MANBA (105874816): beta-mannosidase [K01192; EC 3.2.1.25]
  GUSB (105871011): beta-glucuronidase isoform X1 [K01195; EC 3.2.1.31]
  105869923: hyaluronidase PH-20-like [K01197; EC 3.2.1.35]
  HYAL3 (105874994): hyaluronidase-3 isoform X1 [K01197; EC 3.2.1.35]
  HYAL1 (105874997): hyaluronidase-1 [K01197; EC 3.2.1.35]
  105884793: hyaluronidase PH-20-like [K01197; EC 3.2.1.35]
  105884814: hyaluronidase PH-20-like [K01197; EC 3.2.1.35]
  109729195: hyaluronidase-4-like [K01197; EC 3.2.1.35]
  GBA1 (105873175): glucosylceramidase [K01201; EC 3.2.1.45]
  GALC (105876317): galactosylceramidase [K01202; EC 3.2.1.46]
  NAGA (105858599): alpha-N-acetylgalactosaminidase [K01204; EC 3.2.1.49]
  NAGLU (105859410): alpha-N-acetylglucosaminidase [K01205; EC 3.2.1.50]
  FUCA1 (105863493): alpha-L-fucosidase [K01206; EC 3.2.1.51]
  FUCA2 (105873527): alpha-L-fucosidase [K01206; EC 3.2.1.51]
  IDUA (105881637): L-iduronidase [K01217; EC 3.2.1.76]
  CTSC (105860425): dipeptidyl peptidase 1 isoform X1 [K01275; EC 3.4.14.1]
  TPP1 (105883443): tripeptidyl-peptidase 1 [K01279; EC 3.4.14.9]
  105866609: LOW QUALITY PROTEIN: cathepsin G [K01319; EC 3.4.21.20]
  CTSB (105864815): cathepsin B [K01363; EC 3.4.22.1]
  CTSV (105855641): cathepsin L1-like [K01365; EC 3.4.22.15]
  105857855: cathepsin L1-like [K01365; EC 3.4.22.15]
  105881337: cathepsin L1 [K01365; EC 3.4.22.15]
  CTSH (105856543): cathepsin H [K01366; EC 3.4.22.16]
  CTSS (105873003): cathepsin S [K01368; EC 3.4.22.27]
  LGMN (105856740): legumain [K01369; EC 3.4.22.34]
  CTSK (105873002): cathepsin K [K01371; EC 3.4.22.38]
  CTSF (105867523): cathepsin F [K01373; EC 3.4.22.41]
  CTSD (105859823): cathepsin D [K01379; EC 3.4.23.5]
  CTSE (105869296): cathepsin E [K01382; EC 3.4.23.34]
  AGA (105874671): N4-(beta-N-acetylglucosaminyl)-L-asparaginase [K01444; EC 3.5.1.26]
  SGSH (105866693): N-sulfoglucosamine sulfohydrolase [K01565; EC 3.10.1.1]
  ATP6V1H (105864102): V-type proton ATPase subunit H [K02144]
  ATP6V1A (105883925): V-type proton ATPase catalytic subunit A [K02145; EC 7.1.2.2]
  ATP6V0D1 (105859010): V-type proton ATPase subunit d 1 [K02146]
  ATP6V0D2 (105876551): V-type proton ATPase subunit d 2 [K02146]
  ATP6V1B1 (105863253): V-type proton ATPase subunit B, kidney isoform isoform X1 [K02147]
  ATP6V1B2 (105882561): LOW QUALITY PROTEIN: V-type proton ATPase subunit B, brain isoform [K02147]
  ATP6V1C2 (105879031): V-type proton ATPase subunit C 2 isoform X2 [K02148]
  ATP6V1C1 (105882158): V-type proton ATPase subunit C 1 [K02148]
  ATP6V1D (105880241): LOW QUALITY PROTEIN: V-type proton ATPase subunit D [K02149]
  ATP6V1E1 (105861868): V-type proton ATPase subunit E 1 [K02150]
  ATP6V1E2 (105867065): V-type proton ATPase subunit E 2 [K02150]
  ATP6V1F (105884851): V-type proton ATPase subunit F [K02151]
  ATP6V1G2 (105858140): V-type proton ATPase subunit G 2 isoform X1 [K02152]
  ATP6V1G3 (105860071): V-type proton ATPase subunit G 3 [K02152]
  ATP6V1G1 (105873684): V-type proton ATPase subunit G 1 [K02152]
  ATP6V0E1 (105871868): V-type proton ATPase subunit e 1 [K02153]
  ATP6V0E2 (105883147): LOW QUALITY PROTEIN: V-type proton ATPase subunit e 2 [K02153]
  ATP6V0A4 (105859114): V-type proton ATPase 116 kDa subunit a [K02154]
  ATP6V0A1 (105859413): V-type proton ATPase 116 kDa subunit a isoform X1 [K02154]
  TCIRG1 (105867428): V-type proton ATPase 116 kDa subunit a [K02154]
  ATP6V0A2 (105880859): V-type proton ATPase 116 kDa subunit a [K02154]
  ATP6V0C (105859675): V-type proton ATPase 16 kDa proteolipid subunit [K02155]
  ATP6V0B (105877430): V-type proton ATPase 21 kDa proteolipid subunit isoform X1 [K03661]
  ATP6AP1 (105867808): V-type proton ATPase subunit S1 [K03662]
  LAMTOR3 (105856565): ragulator complex protein LAMTOR3 [K04370]
  CLTA (105874288): clathrin light chain A isoform X1 [K04644]
  CLTB (105880464): clathrin light chain B isoform X1 [K04645]
  CLTC (105874345): clathrin heavy chain 1 isoform X1 [K04646]
  MCOLN1 (105885634): mucolipin-1 isoform X1 [K04992]
  MCOLN2 (105861802): mucolipin-2 isoform X1 [K04993]
  MCOLN3 (105861810): mucolipin-3 isoform X1 [K04994]
  CLCN7 (105859591): H(+)\/Cl(-) exchange transporter 7 isoform X1 [K05016]
  TLR3 (105882477): toll-like receptor 3 [K05401]
  TLR7 (105882440): toll-like receptor 7 [K05404]
  ABCA2 (105882222): ATP-binding cassette, subfamily A (ABC1), member 2 [K05642]
  ABCA5 (105861677): ATP-binding cassette, subfamily A (ABC1), member 5 [K05648]
  ABCB9 (105880875): ATP-binding cassette sub-family B member 9 isoform X1 [K05656]
  PLA2G15 (105858922): group XV phospholipase A2 [K06129; EC 3.1.1.5]
  CD63 (105864834): CD63 antigen [K06497]
  CD68 (105877543): macrosialin [K06501]
  LAMP2 (105856953): lysosome-associated membrane glycoprotein 2 isoform X1 [K06528]
  LAMP1 (105871937): lysosome-associated membrane glycoprotein 1 [K06528]
  CD164 (105864907): CD164 antigen [K06546]
  LAMP3 (105855789): lysosome-associated membrane glycoprotein 3 isoform X1 [K06562]
  IGF2R (105868590): LOW QUALITY PROTEIN: cation-independent mannose-6-phosphate receptor [K06564]
  MTOR (105886039): serine/threonine-protein kinase mTOR isoform X1 [K07203; EC 2.7.11.1]
  RPTOR (105884979): LOW QUALITY PROTEIN: regulatory-associated protein of mTOR [K07204]
  RAB7A (105882988): ras-related protein Rab-7a [K07897; EC 3.6.5.2]
  105883796: ras-related protein Rab-7a-like [K07897; EC 3.6.5.2]
  ARL8A (105860054): ADP-ribosylation factor-like protein 8A [K07955]
  ARL8B (105869402): LOW QUALITY PROTEIN: ADP-ribosylation factor-like protein 8B [K07955]
  SLC2A6 (105880758): MFS transporter, SP family, solute carrier family 2 (facilitated glucose transporter), member 6 [K08144]
  GNPTAB (105875558): UDP-N-acetylglucosamine-lysosomal-enzyme [K08239; EC 2.7.8.17]
  MLST8 (105859640): target of rapamycin complex subunit LST8 isoform X1 [K08266]
  BLOC1S4 (105861833): biogenesis of lysosome-related organelles complex 1 subunit 4 [K08366]
  STX17 (105873774): syntaxin-17 [K08491]
  SNAP29 (105877779): synaptosomal-associated protein 29 [K08509]
  105860870: vesicle-associated membrane protein 8-like [K08512]
  VAMP8 (105876593): vesicle-associated membrane protein 8 [K08512]
  VAMP7 (105861465): vesicle-associated membrane protein 7 isoform X1 [K08515]
  NAPSA (105865543): napsin-A [K08565; EC 3.4.23.-]
  CTSZ (105874515): cathepsin X [K08568; EC 3.4.18.1]
  CTSW (105878545): cathepsin W [K08569; EC 3.4.22.-]
  TFE3 (105856409): transcription factor E3 [K09105]
  MITF (105883876): microphthalmia-associated transcription factor isoform X1 [K09455]
  GNPTG (105859600): N-acetylglucosamine-1-phosphotransferase subunit gamma isoform X1 [K10087]
  M6PR (105878277): cation-dependent mannose-6-phosphate receptor [K10089]
  105875040: toll-like receptor 9 [K10161]
  TLR8 (105882439): toll-like receptor 8 [K10170]
  HGSNAT (105878130): heparan-alpha-glucosaminide N-acetyltransferase [K10532; EC 2.3.1.78]
  TELO2 (105859557): telomere length regulation protein TEL2 homolog [K11137]
  AP2A1 (105865668): AP-2 complex subunit alpha-1 isoform X1 [K11824]
  AP2A2 (105874056): AP-2 complex subunit alpha-2 [K11824]
  AP2B1 (105883206): AP-2 complex subunit beta isoform X1 [K11825]
  AP2M1 (105855773): AP-2 complex subunit mu isoform X1 [K11826]
  AP2S1 (105869576): AP-2 complex subunit sigma [K11827]
  SLC17A5 (105884661): MFS transporter, ACS family, solute carrier family 17 (sodium-dependent inorganic phosphate cotransporter), member 5 [K12301]
  ENTPD4 (105857169): ectonucleoside triphosphate diphosphohydrolase 4 isoform X1 [K12305; EC 3.6.1.6]
  MFSD8 (105885827): MFS transporter, DHA1 family, ceroid-lipofuscinosis neuronal protein 7 [K12307]
  GLB1 (105873879): beta-galactosidase [K12309; EC 3.2.1.23]
  CTBS (105861781): di-N-acetylchitobiase [K12310; EC 3.2.1.-]
  MAN2B1 (105885518): lysosomal alpha-mannosidase [K12311; EC 3.2.1.24]
  GAA (105866728): lysosomal alpha-glucosidase [K12316; EC 3.2.1.20]
  SLC11A1 (105857706): natural resistance-associated macrophage protein 1 [K12347]
  ASAH1 (105882521): acid ceramidase [K12348; EC 3.5.1.23]
  SMPD1 (105883455): sphingomyelin phosphodiesterase isoform X1 [K12350; EC 3.1.4.12]
  CLN6 (105873433): ceroid-lipofuscinosis neuronal protein 6 [K12359]
  CLN8 (105884682): protein CLN8 [K12360]
  HEXA (105873386): beta-hexosaminidase subunit alpha isoform X1 [K12373; EC 3.2.1.52]
  HEXB (105881790): beta-hexosaminidase subunit beta [K12373; EC 3.2.1.52]
  PSAP (105870178): saposin [K12382]
  PSAPL1 (105881682): saposin [K12382]
  GM2A (105858023): ganglioside GM2 activator [K12383]
  105863617: ganglioside GM2 activator [K12383]
  SCARB2 (105859919): lysosome membrane protein 2 [K12384]
  NPC1 (105860940): Niemann-Pick C1 protein [K12385]
  CTNS (105879228): cystinosin [K12386]
  LAPTM5 (105867356): lysosomal-associated transmembrane protein [K12387]
  LAPTM4B (105869869): lysosomal-associated transmembrane protein [K12387]
  LAPTM4A (105884038): lysosomal-associated transmembrane protein [K12387]
  SORT1 (105863980): sortilin [K12388]
  CLN3 (105871134): battenin [K12389]
  CLN5 (105855854): ceroid-lipofuscinosis neuronal protein 5 [K12390]
  AP1G1 (105859001): AP-1 complex subunit gamma-1 isoform X1 [K12391]
  AP1G2 (105864721): AP-1 complex subunit gamma-like 2 isoform X1 [K12391]
  AP1B1 (105870905): AP-1 complex subunit beta-1 isoform X1 [K12392]
  AP1M1 (105867951): AP-1 complex subunit mu-1 isoform X1 [K12393]
  AP1M2 (105885582): AP-1 complex subunit mu-2 isoform X1 [K12393]
  AP1S1 (105868414): AP-1 complex subunit sigma-1A isoform X1 [K12394]
  AP1S2 (105882406): AP-1 complex subunit sigma-2 isoform X1 [K12394]
  AP1S3 (105869355): AP-1 complex subunit sigma-3 [K12395]
  AP3D1 (105860747): AP-3 complex subunit delta-1 isoform X1 [K12396]
  AP3B2 (105870573): AP-3 complex subunit beta-2 isoform X1 [K12397]
  AP3B1 (105872617): AP-3 complex subunit beta-1 isoform X1 [K12397]
  AP3M1 (105868787): AP-3 complex subunit mu-1 [K12398]
  AP3M2 (105878147): AP-3 complex subunit mu-2 isoform X1 [K12398]
  AP3S1 (105870836): AP-3 complex subunit sigma-1 isoform X1 [K12399]
  AP4E1 (105870748): LOW QUALITY PROTEIN: AP-4 complex subunit epsilon-1 [K12400]
  AP4B1 (105878723): AP-4 complex subunit beta-1 [K12401]
  AP4M1 (105868307): AP-4 complex subunit mu-1 isoform X1 [K12402]
  AP4S1 (105875967): AP-4 complex subunit sigma-1 [K12403]
  GGA3 (105878930): ADP-ribosylation factor-binding protein GGA3 isoform X1 [K12404]
  GGA2 (105879729): ADP-ribosylation factor-binding protein GGA2 [K12404]
  GGA1 (105883758): ADP-ribosylation factor-binding protein GGA1 isoform X1 [K12404]
  CTSA (105859252): lysosomal protective protein [K13289; EC 3.4.16.5]
  NPC2 (105858687): Niemann-Pick C2 protein [K13443]
  SUMF1 (105869396): formylglycine-generating enzyme [K13444; EC 1.8.3.7]
  TPCN2 (105867514): two pore calcium channel protein 2 isoform X1 [K14077]
  SLC36A4 (105857336): proton-coupled amino acid transporter 4 [K14209]
  105858025: proton-coupled amino acid transporter 1-like [K14209]
  SLC36A1 (105858040): proton-coupled amino acid transporter 1 isoform X1 [K14209]
  105858045: proton-coupled amino acid transporter 2 [K14209]
  SLC36A3 (105858047): proton-coupled amino acid transporter 3 isoform X1 [K14209]
  ACP5 (105885551): tartrate-resistant acid phosphatase type 5 [K14379; EC 3.1.3.2]
  ACP2 (105884887): lysosomal acid phosphatase [K14410; EC 3.1.3.2]
  SLC15A3 (105878647): solute carrier family 15 (peptide/histidine transporter), member 3/4 [K14638]
  SLC15A4 (105882453): solute carrier family 15 (peptide/histidine transporter), member 3/4 [K14638]
  SLC38A9 (105877293): sodium-coupled neutral amino acid transporter 9 isoform X1 [K14995]
  SLC29A1 (105859532): equilibrative nucleoside transporter 1 isoform X1 [K15014]
  SLC29A2 (105867542): equilibrative nucleoside transporter 2 isoform X1 [K15014]
  SLC29A3 (105870183): equilibrative nucleoside transporter 3 isoform X1 [K15014]
  TFEB (105875864): transcription factor EB [K15590]
  AKT1S1 (105865626): proline-rich AKT1 substrate 1 isoform X1 [K16184]
  RRAGB (105867075): ras-related GTP-binding protein B isoform X1 [K16185]
  RRAGA (105874131): ras-related GTP-binding protein A [K16185]
  RRAGD (105863615): ras-related GTP-binding protein D [K16186]
  RRAGC (105879551): ras-related GTP-binding protein C isoform X1 [K16186]
  LAMTOR5 (105864003): ragulator complex protein LAMTOR5 [K16344]
  BLOC1S2 (105873511): biogenesis of lysosome-related organelles complex 1 subunit 2 [K16750]
  TPCN1 (105864380): two pore calcium channel protein 1 [K16896]
  VPS26B (105857308): vacuolar protein sorting-associated protein 26B [K18466]
  105862888: vacuolar protein sorting-associated protein 26A [K18466]
  VPS26A (105870325): LOW QUALITY PROTEIN: vacuolar protein sorting-associated protein 26A [K18466]
  VPS29 (105880924): vacuolar protein sorting-associated protein 29 isoform X1 [K18467]
  VPS35 (105876218): vacuolar protein sorting-associated protein 35 isoform X1 [K18468]
  AP5B1 (105878538): AP-5 complex subunit beta-1 [K19022]
  AP5M1 (105882899): AP-5 complex subunit mu-1 [K19023]
  AP5S1 (105866003): AP-5 complex subunit sigma-1 [K19024]
  AP5Z1 (105868373): AP-5 complex subunit zeta-1 [K19025]
  SPG11 (105872541): spatacsin isoform X1 [K19026]
  ZFYVE26 (105880252): zinc finger FYVE domain-containing protein 26 [K19027]
  LITAF (105882339): lipopolysaccharide-induced tumor necrosis factor-alpha factor [K19363]
  LITAFD (105882659): lipopolysaccharide-induced tumor necrosis factor-alpha factor homolog isoform X1 [K19363]
  VPS13C (105868060): LOW QUALITY PROTEIN: vacuolar protein sorting-associated protein 13C [K19525]
  VPS13A (105868698): vacuolar protein sorting-associated protein 13A isoform X2 [K19525]
  SNAPIN (105885926): SNARE-associated protein Snapin isoform X1 [K20002]
  OSBPL1A (105860901): oxysterol-binding protein-related protein 1 isoform X1 [K20174]
  OSBPL2 (105875716): oxysterol-binding protein-related protein 2 isoform X1 [K20174]
  VPS11 (105876025): vacuolar protein sorting-associated protein 11 homolog [K20179]
  VPS16 (105866051): vacuolar protein sorting-associated protein 16 homolog [K20180]
  VPS18 (105872461): vacuolar protein sorting-associated protein 18 homolog [K20181]
  VPS33A (105880891): LOW QUALITY PROTEIN: vacuolar protein sorting-associated protein 33A [K20182]
  VPS39 (105872500): vam6/Vps39-like protein isoform X1 [K20183]
  VPS41 (105878260): vacuolar protein sorting-associated protein 41 homolog [K20184]
  BLOC1S1 (105864811): biogenesis of lysosome-related organelles complex 1 subunit 1 [K20185]
  BLOC1S3 (105869538): biogenesis of lysosome-related organelles complex 1 subunit 3 [K20186]
  BLOC1S5 (105865175): biogenesis of lysosome-related organelles complex 1 subunit 5 [K20187]
  BLOC1S6 (105872564): biogenesis of lysosome-related organelles complex 1 subunit 6 isoform X1 [K20188]
  DTNBP1 (105865151): dysbindin isoform X2 [K20189]
  LAMTOR1 (105860329): ragulator complex protein LAMTOR1 [K20397]
  LAMTOR2 (105873144): ragulator complex protein LAMTOR2 isoform X1 [K20398]
  LAMTOR4 (105868440): ragulator complex protein LAMTOR4 isoform X1 [K20399]
  DEPTOR (105865324): DEP domain-containing mTOR-interacting protein isoform X1 [K20402]
  TTI1 (105865944): TELO2-interacting protein 1 homolog isoform X1 [K20403]
  OSBP (105868741): oxysterol-binding protein 1 isoform X1 [K20456]
  OSBPL7 (105872153): oxysterol-binding protein-related protein 7 isoform X1 [K20463]
  OSBPL3 (105875903): LOW QUALITY PROTEIN: oxysterol-binding protein-related protein 3 [K20463]
  OSBPL6 (105883019): oxysterol-binding protein-related protein 6 isoform X1 [K20463]
  OSBPL5 (105867519): oxysterol-binding protein-related protein 5 [K20464]
  KXD1 (105855016): kxDL motif-containing protein 1 [K20818]
  BORCS5 (105876701): BLOC-1-related complex subunit 5 isoform X1 [K20819]
  BORCS6 (105877206): BLOC-1-related complex subunit 6 isoform X1 [K20820]
  BORCS7 (105874408): BLOC-1-related complex subunit 7 isoform X1 [K20821]
  BORCS8 (105858363): BLOC-1-related complex subunit 8 isoform X1 [K20822]
  105870047: natural resistance-associated macrophage protein 2 [K21398]
  FIG4 (105864956): LOW QUALITY PROTEIN: polyphosphoinositide phosphatase [K22913; EC 3.1.3.-]
  PLEKHM1 (105883599): pleckstrin homology domain-containing family M member 1 isoform X1 [K23282]
  OSTM1 (105864987): osteopetrosis-associated transmembrane protein 1 [K23863]
  DMXL2 (105870746): LOW QUALITY PROTEIN: dmX-like protein 2 [K24155]
  DMXL1 (105872243): dmX-like protein 1 [K24155]
  ROGDI (105859670): protein rogdi [K24628]
  WDR7 (105860601): WD repeat-containing protein 7 isoform X1 [K24738]
  TMEM175 (105881659): TMEM175 potassium channel family protein [K24915]
  NCOA7 (105878195): nuclear receptor coactivator 7 isoform X1 [K25442]
  LYSET (105856745): transmembrane protein 251 [K26747]
  GPR155 (105865054): lysosomal cholesterol signaling protein [K28455]
  LAMP5 (105880041): lysosome-associated membrane glycoprotein 5 [K28774]
